Pathway: Ribosome - Apodemus sylvaticus (European woodmouse)
KEGG pathway asyl03010
Organism: Apodemus sylvaticus (European woodmouse) (Eukaryotes > Animals > Mammals > Rodents)
Projected from a reference pathway through KEGG orthologs, so not all of it need apply to this organism.
Class: Genetic Information Processing > Translation

[Genes]
- 127667170: 18S ribosomal RNA [K01979]
- 127667171: 18S ribosomal RNA [K01979]
- 127667172: 18S ribosomal RNA [K01979]
- 127676052: 18S ribosomal RNA [K01979]
- 127676118: 18S ribosomal RNA [K01979]
- 127676119: 18S ribosomal RNA [K01979]
- 127676159: 18S ribosomal RNA [K01979]
- 127676160: 18S ribosomal RNA [K01979]
- 127676190: 18S ribosomal RNA [K01979]
- 127676191: 18S ribosomal RNA [K01979]
- 127676257: 18S ribosomal RNA [K01979]
- 127676264: 18S ribosomal RNA [K01979]
- 127664235: 5S ribosomal RNA [K01981]
- 127664288: 5S ribosomal RNA [K01981]
- 127664299: 5S ribosomal RNA [K01981]
- 127664310: 5S ribosomal RNA [K01981]
- 127664321: 5S ribosomal RNA [K01981]
- 127670250: 5S ribosomal RNA [K01981]
- 127672175: 5S ribosomal RNA [K01981]
- 127672176: 5S ribosomal RNA [K01981]
- 127672177: 5S ribosomal RNA [K01981]
- 127672178: 5S ribosomal RNA [K01981]
- 127672179: 5S ribosomal RNA [K01981]
- 127672180: 5S ribosomal RNA [K01981]
- 127672181: 5S ribosomal RNA [K01981]
- 127672182: 5S ribosomal RNA [K01981]
- 127672183: 5S ribosomal RNA [K01981]
- 127672184: 5S ribosomal RNA [K01981]
- 127672186: 5S ribosomal RNA [K01981]
- 127672187: 5S ribosomal RNA [K01981]
- 127672188: 5S ribosomal RNA [K01981]
- 127672189: 5S ribosomal RNA [K01981]
- 127672190: 5S ribosomal RNA [K01981]
- 127672191: 5S ribosomal RNA [K01981]
- 127672192: 5S ribosomal RNA [K01981]
- 127672193: 5S ribosomal RNA [K01981]
- 127672194: 5S ribosomal RNA [K01981]
- 127672195: 5S ribosomal RNA [K01981]
- 127672197: 5S ribosomal RNA [K01981]
- 127672198: 5S ribosomal RNA [K01981]
- 127672199: 5S ribosomal RNA [K01981]
- 127672200: 5S ribosomal RNA [K01981]
- 127672201: 5S ribosomal RNA [K01981]
- 127672202: 5S ribosomal RNA [K01981]
- 127672203: 5S ribosomal RNA [K01981]
- 127672204: 5S ribosomal RNA [K01981]
- 127672205: 5S ribosomal RNA [K01981]
- 127672217: 5S ribosomal RNA [K01981]
- 127672228: 5S ribosomal RNA [K01981]
- 127672239: 5S ribosomal RNA [K01981]
- 127672251: 5S ribosomal RNA [K01981]
- 127672262: 5S ribosomal RNA [K01981]
- 127672271: 5S ribosomal RNA [K01981]
- 127672273: 5S ribosomal RNA [K01981]
- 127672274: 5S ribosomal RNA [K01981]
- 127672275: 5S ribosomal RNA [K01981]
- 127672276: 5S ribosomal RNA [K01981]
- 127672277: 5S ribosomal RNA [K01981]
- 127672278: 5S ribosomal RNA [K01981]
- 127672279: 5S ribosomal RNA [K01981]
- 127672280: 5S ribosomal RNA [K01981]
- 127672281: 5S ribosomal RNA [K01981]
- 127672282: 5S ribosomal RNA [K01981]
- 127672283: 5S ribosomal RNA [K01981]
- 127672284: 5S ribosomal RNA [K01981]
- 127672285: 5S ribosomal RNA [K01981]
- 127672286: 5S ribosomal RNA [K01981]
- 127672287: 5S ribosomal RNA [K01981]
- 127672288: 5S ribosomal RNA [K01981]
- 127672290: 5S ribosomal RNA [K01981]
- 127672291: 5S ribosomal RNA [K01981]
- 127672292: 5S ribosomal RNA [K01981]
- 127672293: 5S ribosomal RNA [K01981]
- 127672294: 5S ribosomal RNA [K01981]
- 127672295: 5S ribosomal RNA [K01981]
- 127672296: 5S ribosomal RNA [K01981]
- 127672297: 5S ribosomal RNA [K01981]
- 127672298: 5S ribosomal RNA [K01981]
- 127672299: 5S ribosomal RNA [K01981]
- 127672300: 5S ribosomal RNA [K01981]
- 127672301: 5S ribosomal RNA [K01981]
- 127672302: 5S ribosomal RNA [K01981]
- 127672303: 5S ribosomal RNA [K01981]
- 127672304: 5S ribosomal RNA [K01981]
- 127672306: 5S ribosomal RNA [K01981]
- 127672307: 5S ribosomal RNA [K01981]
- 127672308: 5S ribosomal RNA [K01981]
- 127672309: 5S ribosomal RNA [K01981]
- 127672310: 5S ribosomal RNA [K01981]
- 127672311: 5S ribosomal RNA [K01981]
- 127672312: 5S ribosomal RNA [K01981]
- 127672313: 5S ribosomal RNA [K01981]
- 127672314: 5S ribosomal RNA [K01981]
- 127675825: 5S ribosomal RNA [K01981]
- 127676194: 5S ribosomal RNA [K01981]
- 127676195: 5S ribosomal RNA [K01981]
- 127676196: 5S ribosomal RNA [K01981]
- 127676197: 5S ribosomal RNA [K01981]
- 127676198: 5S ribosomal RNA [K01981]
- 127676199: 5S ribosomal RNA [K01981]
- 127676200: 5S ribosomal RNA [K01981]
- 127676201: 5S ribosomal RNA [K01981]
- 127676202: 5S ribosomal RNA [K01981]
- 127676203: 5S ribosomal RNA [K01981]
- 127676204: 5S ribosomal RNA [K01981]
- 127676205: 5S ribosomal RNA [K01981]
- 127676206: 5S ribosomal RNA [K01981]
- 127676207: 5S ribosomal RNA [K01981]
- 127676208: 5S ribosomal RNA [K01981]
- 127676209: 5S ribosomal RNA [K01981]
- 127676210: 5S ribosomal RNA [K01981]
- 127676211: 5S ribosomal RNA [K01981]
- 127676212: 5S ribosomal RNA [K01981]
- 127676213: 5S ribosomal RNA [K01981]
- 127676214: 5S ribosomal RNA [K01981]
- 127676215: 5S ribosomal RNA [K01981]
- 127676216: 5S ribosomal RNA [K01981]
- 127676217: 5S ribosomal RNA [K01981]
- 127676218: 5S ribosomal RNA [K01981]
- 127676219: 5S ribosomal RNA [K01981]
- 127676220: 5S ribosomal RNA [K01981]
- 127676221: 5S ribosomal RNA [K01981]
- 127676222: 5S ribosomal RNA [K01981]
- 127676223: 5S ribosomal RNA [K01981]
- 127676224: 5S ribosomal RNA [K01981]
- 127676226: 5S ribosomal RNA [K01981]
- 127676227: 5S ribosomal RNA [K01981]
- 127676228: 5S ribosomal RNA [K01981]
- 127676229: 5S ribosomal RNA [K01981]
- 127676230: 5S ribosomal RNA [K01981]
- 127676231: 5S ribosomal RNA [K01981]
- 127676232: 5S ribosomal RNA [K01981]
- 127676233: 5S ribosomal RNA [K01981]
- 127676234: 5S ribosomal RNA [K01981]
- 127676235: 5S ribosomal RNA [K01981]
- 127676236: 5S ribosomal RNA [K01981]
- 127676237: 5S ribosomal RNA [K01981]
- 127676238: 5S ribosomal RNA [K01981]
- 127676352: 5S ribosomal RNA [K01981]
- 127686474: 5S ribosomal RNA [K01981]
- 127690234: 5S ribosomal RNA [K01981]
- 127693092: 5S ribosomal RNA [K01981]
- 127693176: 5S ribosomal RNA [K01981]
- 127695622: 5S ribosomal RNA [K01981]
- 127696853: 5S ribosomal RNA [K01981]
- 127696942: 5S ribosomal RNA [K01981]
- 127696953: 5S ribosomal RNA [K01981]
- 127696965: 5S ribosomal RNA [K01981]
- 127696977: 5S ribosomal RNA [K01981]
- 127697928: 5S ribosomal RNA [K01981]
- 127667173: 28S ribosomal RNA [K01982]
- 127667174: 28S ribosomal RNA [K01982]
- 127667175: 28S ribosomal RNA [K01982]
- 127676053: 28S ribosomal RNA [K01982]
- 127676116: 28S ribosomal RNA [K01982]
- 127676120: 28S ribosomal RNA [K01982]
- 127676161: 28S ribosomal RNA [K01982]
- 127676162: 28S ribosomal RNA [K01982]
- 127676192: 28S ribosomal RNA [K01982]
- 127676259: 28S ribosomal RNA [K01982]
- 127667136: 5.8S ribosomal RNA [K01986]
- 127667147: 5.8S ribosomal RNA [K01986]
- 127667215: 5.8S ribosomal RNA [K01986]
- 127676051: 5.8S ribosomal RNA [K01986]
- 127676115: 5.8S ribosomal RNA [K01986]
- 127676117: 5.8S ribosomal RNA [K01986]
- 127676155: 5.8S ribosomal RNA [K01986]
- 127676163: 5.8S ribosomal RNA [K01986]
- 127676187: 5.8S ribosomal RNA [K01986]
- 127676189: 5.8S ribosomal RNA [K01986]
- 127676256: 5.8S ribosomal RNA [K01986]
- 127676263: 5.8S ribosomal RNA [K01986]
- Mrpl1 (127696185): large subunit ribosomal protein L1 [K02863]
- Mrpl10 (127693456): large subunit ribosomal protein L10 [K02864]
- Rpl10a (127669453): large subunit ribosomal protein L10Ae [K02865]
- Rpl10 (127674325): large subunit ribosomal protein L10e [K02866]
- Rpl10l (127686656): large subunit ribosomal protein L10e [K02866]
- Mrpl11 (127692610): large subunit ribosomal protein L11 [K02867]
- Rpl11 (127681481): large subunit ribosomal protein L11e [K02868]
- 127684903: large subunit ribosomal protein L11e [K02868]
- Rpl13a (127669508): large subunit ribosomal protein L13Ae [K02872]
- 127680669: large subunit ribosomal protein L13Ae [K02872]
- 127665573: large subunit ribosomal protein L13e [K02873]
- Rpl13 (127671861): large subunit ribosomal protein L13e [K02873]
- Mrpl14 (127692134): large subunit ribosomal protein L14 [K02874]
- Rpl14 (127688386): large subunit ribosomal protein L14e [K02875]
- 127672109: large subunit ribosomal protein L15 [K02876]
- Mrpl15 (127680510): large subunit ribosomal protein L15 [K02876]
- Rpl15 (127690888): large subunit ribosomal protein L15e [K02877]
- Mrpl16 (127689924): large subunit ribosomal protein L16 [K02878]
- Mrpl17 (127663696): large subunit ribosomal protein L17 [K02879]
- Mrpl18 (127673557): large subunit ribosomal protein L18 [K02881]
- Rpl18 (127669028): large subunit ribosomal protein L18e [K02883]
- Rpl19 (127694771): large subunit ribosomal protein L19e [K02885]
- Mrpl2 (127692109): large subunit ribosomal protein L2 [K02886]
- Mrpl20 (127681791): large subunit ribosomal protein L20 [K02887]
- Mrpl21 (127693492): large subunit ribosomal protein L21 [K02888]
- Mrpl22 (127694663): large subunit ribosomal protein L22 [K02890]
- Rpl22 (127681729): large subunit ribosomal protein L22e [K02891]
- Rpl22l1 (127683451): large subunit ribosomal protein L22e [K02891]
- 127689168: large subunit ribosomal protein L22e [K02891]
- Mrpl23 (127693801): large subunit ribosomal protein L23 [K02892]
- 127685465: large subunit ribosomal protein L23e [K02894]
- Rpl23 (127694866): large subunit ribosomal protein L23e [K02894]
- Mrpl24 (127683166): large subunit ribosomal protein L24 [K02895]
- Rpl24 (127665510): large subunit ribosomal protein L24e [K02896]
- Rsl24d1 (127688819): large subunit ribosomal protein L24e [K02896]
- Rpl26 (127694851): large subunit ribosomal protein L26e [K02898]
- Mrpl27 (127695160): large subunit ribosomal protein L27 [K02899]
- 127687946: 60S ribosomal protein L27a-like [K02900]
- 127669714: 60S ribosomal protein L27-like [K02901]
- 127677515: 60S ribosomal protein L27-like [K02901]
- Rpl27 (127693662): 60S ribosomal protein L27 [K02901]
- Mrpl28 (127695001): large subunit ribosomal protein L28 [K02902]
- Mrpl3 (127688627): large subunit ribosomal protein L3 [K02906]
- Mrpl30 (127692580): large subunit ribosomal protein L30 [K02907]
- 127685368: LOW QUALITY PROTEIN: 60S ribosomal protein L30-like [K02908]
- Mrpl32 (127665063): large subunit ribosomal protein L32 [K02911]
- Rpl32 (127679078): large subunit ribosomal protein L32e [K02912]
- Mrpl33 (127687574): large subunit ribosomal protein L33 [K02913]
- 127696089: large subunit ribosomal protein L33 [K02913]
- Mrpl34 (127668446): large subunit ribosomal protein L34 [K02914]
- 127664191: 60S ribosomal protein L34-like [K02915]
- 127682362: 60S ribosomal protein L34-like [K02915]
- 127685369: 60S ribosomal protein L34-like [K02915]
- Mrpl35 (127678768): large subunit ribosomal protein L35 [K02916]
- Mrpl36 (127666836): large subunit ribosomal protein L36 [K02919]
- 127664039: large subunit ribosomal protein L37Ae [K02921]
- Rpl37a (127692841): large subunit ribosomal protein L37Ae [K02921]
- Rpl3 (127667726): large subunit ribosomal protein L3e [K02925]
- Rpl3l (127694487): large subunit ribosomal protein L3e [K02925]
- Uba52 (127668630): ubiquitin-large subunit ribosomal protein L40e [K02927]
- 127679759: 60S ribosomal protein L36a-like [K02929]
- Rpl4 (127688924): large subunit ribosomal protein L4e [K02930]
- 127666963: large subunit ribosomal protein L6e [K02934]
- Rpl6 (127672859): large subunit ribosomal protein L6e [K02934]
- Mrpl12 (127694938): large subunit ribosomal protein L7/L12 [K02935]
- 127668123: LOW QUALITY PROTEIN: 60S ribosomal protein L7a-like [K02936]
- Rpl7 (127680468): large subunit ribosomal protein L7e [K02937]
- Rpl8 (127668156): large subunit ribosomal protein L8e [K02938]
- Mrpl9 (127683027): large subunit ribosomal protein L9 [K02939]
- Rplp0 (127672824): large subunit ribosomal protein LP0 [K02941]
- 127682402: large subunit ribosomal protein LP1 [K02942]
- Rplp1 (127688950): large subunit ribosomal protein LP1 [K02942]
- Rplp2 (127694071): large subunit ribosomal protein LP2 [K02943]
- Rps10 (127669096): small subunit ribosomal protein S10e [K02947]
- 127693599: small subunit ribosomal protein S10e [K02947]
- 127667275: small subunit ribosomal protein S11 [K02948]
- Mrps11 (127667427): small subunit ribosomal protein S11 [K02948]
- Rps11 (127669513): small subunit ribosomal protein S11e [K02949]
- 127691282: small subunit ribosomal protein S11e [K02949]
- Mrps12 (127672386): small subunit ribosomal protein S12 [K02950]
- 127671340: small subunit ribosomal protein S12e [K02951]
- Rps12 (127673953): small subunit ribosomal protein S12e [K02951]
- 127665483: small subunit ribosomal protein S13e [K02953]
- Rps13 (127697524): small subunit ribosomal protein S13e [K02953]
- 127693935: small subunit ribosomal protein S14 [K02954]
- Mrps14 (127697675): small subunit ribosomal protein S14 [K02954]
- Rps14 (127664048): small subunit ribosomal protein S14e [K02955]
- Mrps15 (127681266): small subunit ribosomal protein S15 [K02956]
- 127673869: 40S ribosomal protein S15a-like [K02957]
- Rps15 (127670376): small subunit ribosomal protein S15e [K02958]
- Mrps16 (127690481): small subunit ribosomal protein S16 [K02959]
- Rps16 (127672529): small subunit ribosomal protein S16e [K02960]
- 127687970: small subunit ribosomal protein S16e [K02960]
- Mrps17 (127672997): small subunit ribosomal protein S17 [K02961]
- Mrps18a (127692389): small subunit ribosomal protein S18 [K02963]
- Mrps18c (127696680): small subunit ribosomal protein S18 [K02963]
- 127667886: small subunit ribosomal protein S18e [K02964]
- Rps18 (127669629): small subunit ribosomal protein S18e [K02964]
- Rps19 (127673483): small subunit ribosomal protein S19e [K02966]
- 127697067: small subunit ribosomal protein S19e [K02966]
- Mrps2 (127685129): small subunit ribosomal protein S2 [K02967]
- Rps20 (127680520): small subunit ribosomal protein S20e [K02969]
- Mrps21 (127682971): small subunit ribosomal protein S21 [K02970]
- Rps21 (127686373): 40S ribosomal protein S21 [K02971]
- Rps23 (127666939): small subunit ribosomal protein S23e [K02973]
- 127682186: small subunit ribosomal protein S23e [K02973]
- 127670702: small subunit ribosomal protein S24e [K02974]
- Rps24 (127690519): small subunit ribosomal protein S24e [K02974]
- 127663693: ubiquitin-40S ribosomal protein S27a-like [K02977]
- 127665765: ubiquitin-40S ribosomal protein S27a-like [K02977]
- 127671979: ubiquitin-like [K02977]
- 127672691: ubiquitin-40S ribosomal protein S27a-like [K02977]
- 127691046: ubiquitin-40S ribosomal protein S27a-like [K02977]
- Rps27a (127696043): (RefSeq) ubiquitin-40S ribosomal protein S27a [K02977]
- 127681586: 40S ribosomal protein S27-like [K02978]
- 127695070: 40S ribosomal protein S27-like [K02978]
- Rps28 (127670901): small subunit ribosomal protein S28e [K02979]
- 127672099: 40S ribosomal protein S29-like [K02980]
- Fau (127691958): small subunit ribosomal protein S30e [K02983]
- Rps3a (127683194): small subunit ribosomal protein S3Ae [K02984]
- Rps3 (127665507): small subunit ribosomal protein S3e [K02985]
- Rps4x (127675109): small subunit ribosomal protein S4e [K02987]
- 127679427: small subunit ribosomal protein S4e [K02987]
- Mrps5 (127685881): small subunit ribosomal protein S5 [K02988]
- Rps5 (127675155): small subunit ribosomal protein S5e [K02989]
- Rps6 (127680913): small subunit ribosomal protein S6e [K02991]
- Mrps7 (127693866): small subunit ribosomal protein S7 [K02992]
- 127668806: small subunit ribosomal protein S7e [K02993]
- Rps7 (127687419): small subunit ribosomal protein S7e [K02993]
- Rps8 (127681146): small subunit ribosomal protein S8e [K02995]
- Mrps9 (127692634): small subunit ribosomal protein S9 [K02996]
- Rps9 (127674754): small subunit ribosomal protein S9e [K02997]
- 127669908: 40S ribosomal protein SA-like [K02998]
- 127681378: 40S ribosomal protein SA [K02998]
- Rack1 (127693524): (RefSeq) receptor of activated protein C kinase 1 [K14753]
- Mrpl58 (127695028): peptidyl-tRNA hydrolase ICT1 (large subunit ribosomal protein L58) [K15033; EC 3.1.1.29]
- Aurkaip1 (127681788): (RefSeq) aurora kinase A-interacting protein [K16830]
- Mrps22 (127688684): small subunit ribosomal protein S22 [K17401]
- Mrps23 (127694946): small subunit ribosomal protein S23 [K17402]
- Mrps24 (127695941): small subunit ribosomal protein S24 [K17403]
- Mrps25 (127678965): small subunit ribosomal protein S25 [K17404]
- Mrps26 (127685925): small subunit ribosomal protein S26 [K17405]
- Mrps27 (127666857): small subunit ribosomal protein S27 [K17406]
- Mrps28 (127683546): small subunit ribosomal protein S28 [K17407]
- Dap3 (127683126): small subunit ribosomal protein S29 [K17408]
- Mrps30 (127666890): small subunit ribosomal protein S30 [K17409]
- Mrps31 (127668761): small subunit ribosomal protein S31 [K17410]
- Mrps33 (127678512): small subunit ribosomal protein S33 [K17411]
- 127682116: small subunit ribosomal protein S33 [K17411]
- Mrps34 (127693328): small subunit ribosomal protein S34 [K17412]
- Mrps35 (127679419): small subunit ribosomal protein S35 [K17413]
- Mrpl37 (127681026): large subunit ribosomal protein L37 [K17418]
- Mrpl38 (127695350): large subunit ribosomal protein L38 [K17419]
- Mrpl39 (127666104): large subunit ribosomal protein L39 [K17420]
- Mrpl41 (127685037): large subunit ribosomal protein L41 [K17422]
- Mrpl42 (127670955): large subunit ribosomal protein L42 [K17423]
- Mrpl43 (127686957): large subunit ribosomal protein L43 [K17424]
- Mrpl44 (127692858): large subunit ribosomal protein L44 [K17425; EC 3.1.26.-]
- Mrpl46 (127667436): large subunit ribosomal protein L46 [K17427]
- Mrpl47 (127683430): large subunit ribosomal protein L47 [K17428]
- Mrpl48 (127665118): large subunit ribosomal protein L48 [K17429]
- Mrpl49 (127691948): large subunit ribosomal protein L49 [K17430]
- Mrpl50 (127680794): large subunit ribosomal protein L50 [K17431]
- Mrpl51 (127679216): large subunit ribosomal protein L51 [K17432]
- Mrpl52 (127691567): large subunit ribosomal protein L52 [K17433]
- Mrpl54 (127671081): large subunit ribosomal protein L54 [K17435]
- 127674896: large subunit ribosomal protein L55 [K17436]
- Mrpl55 (127693372): large subunit ribosomal protein L55 [K17436]
- Ptcd3 (127678759): pentatricopeptide repeat domain-containing protein 3 (small subunit ribosomal protein S39) [K17659]
